Aminoacyl-tRNA biosynthesis in unclassified Holdemanella (metagenomic species pangenome msp_1421)
Subsystem of Gut microbiome atlas model msp_1421, a genome-scale metabolic model of unclassified Holdemanella (metagenomic species pangenome msp_1421). It holds 8 reactions.
The model file names no subsystems; reactions are grouped by the subsystem or pathway that their identifiers have in BiGG, VMH, KEGG or MetaCyc, so a group may be only a fragment of its pathway.

1. L-Alanine:tRNA(Ala) ligase (AMP-forming) (rxn06300), EC 6.1.1.7
   ATP + L-Alanine + H+ + tRNA(Ala) -> PPi + AMP + L-Alanyl-tRNA  (cytosol)

2. L-Cysteine:tRNA(Cys) ligase (AMP-forming) (rxn06435), EC 6.1.1.16
   ATP + H+ + L-Cysteine + tRNA(Cys) -> PPi + AMP + L-Cysteinyl-tRNA(Cys)  (cytosol)

3. Glycine:tRNA(Gly) ligase (AMP-forming) (rxn06438), EC 6.1.1.14
   ATP + Glycine + H+ + tRNA(Gly) -> PPi + AMP + Glycyl-tRNA(Gly)  (cytosol)

4. L-Histidine:tRNA(His) ligase (AMP-forming) (rxn06439), EC 6.1.1.21
   ATP + H+ + L-Histidine + tRNA(His) -> PPi + AMP + L-Histidyl-tRNA(His)  (cytosol)

5. L-Isoleucine:tRNA(Ile) ligase (AMP-forming) (rxn06440), EC 6.1.1.5
   ATP + H+ + L-Isoleucine + tRNA(Ile) -> PPi + AMP + L-Isoleucyl-tRNA(Ile)  (cytosol)

6. L-Leucine:tRNA(Leu) ligase (AMP-forming) (rxn06441), EC 6.1.1.4
   ATP + H+ + L-Leucine + tRNA(Leu) -> PPi + AMP + L-Leucyl-tRNA  (cytosol)

7. L-Proline:tRNA(Pro) ligase (AMP-forming) (rxn06445), EC 6.1.1.15
   ATP + H+ + L-Proline + tRNA(Pro) -> PPi + AMP + L-Prolyl-tRNA(Pro)  (cytosol)

8. L-Aspartate:tRNA(Asp) ligase (AMP-forming) (rxn06936), EC 6.1.1.12, 6.1.1.23
   ATP + L-Aspartate + H+ + tRNA(Asp) -> PPi + AMP + L-Aspartyl-tRNA(Asp)  (cytosol)